Threonine biosynthesis in Costertonia aggregata KCCM 42265

Genome GCF_013402795.1 (Bacteroidota); 3 of 3 orthologous groups present.

- ThrB, Homoserine kinase (COG0083; EC 2.7.1.39): HYG79_RS15200 (WP_179242919.1, 306 aa)
  L-homoserine + ATP = O-phospho-L-homoserine + ADP + H(+)
- SrkA, Homoserine kinase (COG2334; EC 2.7.1.39): HYG79_RS04750 (WP_179241015.1, 352 aa)
  L-homoserine + ATP = O-phospho-L-homoserine + ADP + H(+)
- ThrC, Threonine synthase (COG0498; EC 4.2.3.1): HYG79_RS15195 (WP_179242918.1, 431 aa)
  O-phospho-L-homoserine + H2O = L-threonine + phosphate
